Protoporphyrin-IX biosynthesis in Micromonospora radicis

Class: Porphyrin-containing compound metabolism. Proteins placed by automatic annotation (unreviewed entries).

Sub-pathway: 5-aminolevulinate from L-glutamyl-tRNA(Glu)
Step 1 of 2: glutamyl-tRNA reductase (EC 1.2.1.70). Genes: hemA (D2L64_16490, A0A418MSY1), hemA (D2L64_05240, A0A418MYV2)
  (S)-4-amino-5-oxopentanoate + tRNA(Glu) + NADP(+) = L-glutamyl-tRNA(Glu) + NADPH + H(+) [RHEA:12344]
Step 2 of 2: glutamate-1-semialdehyde 2,1-aminomutase (EC 5.4.3.8). Genes: hemL (D2L64_19985, A0A418MR49)
  (S)-4-amino-5-oxopentanoate = 5-aminolevulinate [RHEA:14265]

Sub-pathway: coproporphyrinogen-III from 5-aminolevulinate
Step 1 of 4: porphobilinogen synthase (EC 4.2.1.24). Genes: D2L64_16475 (A0A418MSJ1)
  2 5-aminolevulinate = porphobilinogen + 2 H2O + H(+) [RHEA:24064]
Step 4 of 4: uroporphyrinogen decarboxylase (EC 4.1.1.37). Genes: hemE (D2L64_04780, A0A418MZZ1)
  uroporphyrinogen III + 4 H(+) = coproporphyrinogen III + 4 CO2 [RHEA:19865]
